# Phosphotransferase system (PTS) - Streptomyces griseus
KEGG pathway sgr02060
Organism: Streptomyces griseus (Prokaryotes > Bacteria > Actinomycetota > Streptomyces)
Genes are placed on KEGG's reference pathway by orthology. The organism may not use every step.
Class: Environmental Information Processing > Membrane transport

[Interactions and regulation (reference wiring, genes placed by orthology)]
  SGR_6138 [ptsI] activates ptsH1/ptsH2 by phosphorylation.
  ptsH1/ptsH2 activates SGR_6139 [crr], SGR_4635 [nagE]/SGR_4636 [nagE] and SGR_3201 [scrA] by phosphorylation.
  SGR_6139 [crr] is linked to D-Glucose 6-phosphate (relation type not given).
  SGR_4635 [nagE]/SGR_4636 [nagE] is linked to N-Acetyl-D-glucosamine 6-phosphate (relation type not given).
  SGR_6139 [crr] is linked to Maltose 6'-phosphate/D-Glucose 6-phosphate (relation type not given).
  SGR_3201 [scrA] is linked to Sucrose 6-phosphate (relation type not given).
  SGR_6139 [crr] is linked to Arbutin 6-phosphate/Salicin 6-phosphate/6-Phospho-beta-D-glucosyl-(1,4)-D-glucose (relation type not given).
  SGR_6139 [crr] is linked to N-Acetylmuramic acid 6-phosphate (relation type not given).
  SGR_6139 [crr] is linked to alpha,alpha'-Trehalose 6-phosphate (relation type not given).
  ptsH1/ptsH2 activates fruA by phosphorylation.
  D-Glucose is linked to SGR_6139 [crr] (relation type not given).
  fruB is linked to beta-D-Fructose 1,6-bisphosphate (relation type not given).
  N-Acetyl-D-glucosamine is linked to SGR_4635 [nagE]/SGR_4636 [nagE] (relation type not given).
  Maltose/D-Glucose is linked to SGR_6139 [crr] (relation type not given).
  Sucrose is linked to SGR_3201 [scrA] (relation type not given).
  Arbutin/Salicin/Cellobiose is linked to SGR_6139 [crr] (relation type not given).
  alpha,alpha-Trehalose is linked to SGR_6139 [crr] (relation type not given).
  N-Acetylmuramate is linked to SGR_6139 [crr] (relation type not given).

[Genes]
  SGR_6138: putative phosphoenolpyruvate-protein phosphotransferase [K08483; EC 2.7.3.9]
  ptsH1 (SGR_1684): putative phosphocarrier protein HPr [K02784]
  ptsH2 (SGR_6863): putative phosphocarrier protein HPr [K02784]
  SGR_6139: putative phosphoenolpyruvate-dependent sugar phosphotransferase [K02777; EC 2.7.1.-]
  SGR_4635: putative phosphotransferase system IIC component [K02804; EC 2.7.1.193]
  SGR_4636: putative phosphotransferase system IIC component [K02804; EC 2.7.1.193]
  SGR_3201: putative sucrose phosphotransferase enzyme II [K02810; EC 2.7.1.211]
  fruA (SGR_6864): putative fructose-specific permease [K02770; EC 2.7.1.202]
  fruB (SGR_6865): putative phosphofructokinase [K00882; EC 2.7.1.56]
